Organism: Pedobacter ginsenosidimutans. Proteins placed by automatic annotation (unreviewed entries).

Sub-pathway: L-threonine from L-aspartate
Step 1 of 5: aspartate kinase (EC 2.7.2.4). Genes: ASU31_21285 (A0A0T5VJM1), ASU31_14685 (A0A0T5VNB3)
  L-aspartate + ATP = 4-phospho-L-aspartate + ADP [RHEA:23776]
Step 1 of 5: aspartate kinase (EC 2.7.2.4); homoserine dehydrogenase (EC 1.1.1.3). Genes: ASU31_05885 (A0A0T5VTI6)
  L-aspartate + ATP = 4-phospho-L-aspartate + ADP [RHEA:23776]
  L-homoserine + NAD(+) = L-aspartate 4-semialdehyde + NADH + H(+) [RHEA:15757]
  L-homoserine + NADP(+) = L-aspartate 4-semialdehyde + NADPH + H(+) [RHEA:15761]
Step 2 of 5: aspartate-semialdehyde dehydrogenase (EC 1.2.1.11). Genes: asd (ASU31_19595, A0A0T5VKL3)
  L-aspartate 4-semialdehyde + phosphate + NADP(+) = 4-phospho-L-aspartate + NADPH + H(+) [RHEA:24284]
Step 3 of 5: homoserine dehydrogenase (EC 1.1.1.3). Genes: ASU31_26855 (A0A0T5VGY6)
  L-homoserine + NADP(+) = L-aspartate 4-semialdehyde + NADPH + H(+) [RHEA:15761]
Step 4 of 5: homoserine kinase (EC 2.7.1.39). Genes: thrB (ASU31_05890, A0A0T5VTP5)
  L-homoserine + ATP = O-phospho-L-homoserine + ADP + H(+) [RHEA:13985]
Step 5 of 5: threonine synthase (EC 4.2.3.1). Genes: ASU31_05895 (A0A0T5VTM0)
  O-phospho-L-homoserine + H2O = L-threonine + phosphate [RHEA:10840]

Pathway: L-threonine biosynthesis (amino-acid biosynthesis) in Pedobacter ginsenosidimutans.
